A KEGG organism pathway
Organism: Parasynechococcus marenigrum (Prokaryotes > Bacteria > Cyanobacteriota > Parasynechococcus)
Derived from the reference map by orthology, which does not show that the pathway is active here.

Reaction sequence 1:
1. L-Glutamate => L-Glutamyl-tRNA(Glu). tRNA(Glu) + L-Glutamate + ATP <=> L-Glutamyl-tRNA(Glu) + Diphosphate + AMP (R05578, EC 6.1.1.17). Catalysed by glutamyl-tRNA synthetase: SYNW0588, gltX (SYNW1826).
2. L-Glutamyl-tRNA(Glu) => (S)-4-Amino-5-oxopentanoate. L-Glutamyl-tRNA(Glu) + NADPH + H+ <=> (S)-4-Amino-5-oxopentanoate + tRNA(Glu) + NADP+ (R04109, EC 1.2.1.70). Catalysed by glutamyl-tRNA reductase: hemA (SYNW1117).
3. (S)-4-Amino-5-oxopentanoate => 5-Aminolevulinate. 5-Aminolevulinate <=> (S)-4-Amino-5-oxopentanoate (R02272, EC 5.4.3.8). Catalysed by glutamate-1-semialdehyde 2,1-aminomutase: hemL (SYNW1809).
4. 5-Aminolevulinate => Porphobilinogen. 2 5-Aminolevulinate <=> Porphobilinogen + 2 H2O (R00036, EC 4.2.1.24). Catalysed by porphobilinogen synthase: hemB (SYNW1933).
5. Porphobilinogen => Hydroxymethylbilane. 4 Porphobilinogen + H2O <=> Hydroxymethylbilane + 4 Ammonia (R00084, EC 2.5.1.61). Catalysed by hydroxymethylbilane synthase: hemC (SYNW1785).
6. Hydroxymethylbilane => Uroporphyrinogen III. Hydroxymethylbilane <=> Uroporphyrinogen III + H2O (R03165, EC 4.2.1.75). Catalysed by uroporphyrinogen-III synthase: hemD (SYNW2210).
7. Uroporphyrinogen III => Coproporphyrinogen III. Uroporphyrinogen III <=> Coproporphyrinogen III + 4 CO2 (R03197, EC 4.1.1.37). Catalysed by uroporphyrinogen decarboxylase: hemE (SYNW1495).
8. Coproporphyrinogen III => Protoporphyrinogen IX. Coproporphyrinogen III + Oxygen <=> Protoporphyrinogen IX + 2 CO2 + 2 H2O (R03220, EC 1.3.3.3). Catalysed by coproporphyrinogen III oxidase: hemF (SYNW2040).
9. Protoporphyrinogen IX => Protoporphyrin. Protoporphyrinogen IX + 3 Acceptor <=> Protoporphyrin + 3 Reduced acceptor (R12605, EC 1.3.99.-). Catalysed by protoporphyrinogen IX oxidase: SYNW1243.
10. Protoporphyrin => Heme. Protoporphyrin + Fe2+ <=> Heme + 2 H+ (R00310, EC 4.98.1.1). Catalysed by protoporphyrin/coproporphyrin ferrochelatase: hemH (SYNW1747).

Reaction sequence 2 (genes listed for only part of it):
1. Uroporphyrinogen III => Precorrin 2. 2 S-Adenosyl-L-methionine + Uroporphyrinogen III <=> 2 S-Adenosyl-L-homocysteine + Precorrin 2 (R03194, EC 2.1.1.107). Catalysed by uroporphyrin-III C-methyltransferase: cobA (SYNW2475).
2. Precorrin 2 => Sirohydrochlorin. Reaction R03947. No gene is listed for this step.
3. Sirohydrochlorin => Cobalt-sirohydrochlorin. Sirohydrochlorin + Cobalt ion <=> Cobalt-sirohydrochlorin + 2 H+ (R05807, EC 4.99.1.3). Catalysed by sirohydrochlorin cobaltochelatase: SYNW0837.
4. Cobalt-sirohydrochlorin => Cobalt-factor III. Cobalt-sirohydrochlorin + S-Adenosyl-L-methionine <=> Cobalt-factor III + S-Adenosyl-L-homocysteine (R05808, EC 2.1.1.151). Catalysed by precorrin-2/cobalt-factor-2 C20-methyltransferase: cobI (SYNW0653).
5. Cobalt-factor III => Cobalt-precorrin 4. S-Adenosyl-L-methionine + Cobalt-factor III + Reduced acceptor <=> S-Adenosyl-L-homocysteine + Cobalt-precorrin 4 + Acceptor (R11580, EC 2.1.1.272). Catalysed by cobalt-precorrin 5A hydrolase / cobalt-factor III methyltransferase / precorrin-3B C17-methyltransferase: cbiG (SYNW2126).
6. Cobalt-precorrin 4 => Cobalt-precorrin 5A. Cobalt-precorrin 4 + S-Adenosyl-L-methionine <=> Cobalt-precorrin 5A + S-Adenosyl-L-homocysteine (R05810, EC 2.1.1.271). Catalysed by precorrin-4/cobalt-precorrin-4 C11-methyltransferase: cobM (SYNW1844).
7. Cobalt-precorrin 5A => Cobalt-precorrin 5B. Cobalt-precorrin 5A + H2O <=> Cobalt-precorrin 5B + Acetaldehyde (R07772, EC 3.7.1.12). Catalysed by cobalt-precorrin 5A hydrolase / cobalt-factor III methyltransferase / precorrin-3B C17-methyltransferase: cbiG.
8. Cobalt-precorrin 5B => Cobalt-precorrin 6. Cobalt-precorrin 5B + S-Adenosyl-L-methionine <=> Cobalt-precorrin 6 + S-Adenosyl-L-homocysteine (R07773, EC 2.1.1.195). Catalysed by cobalt-precorrin-5B (C1)-methyltransferase: cbiD (SYNW0046).
9. Cobalt-precorrin 6 => Cobalt-dihydro-precorrin 6. Cobalt-precorrin 6 + NADH + H+ <=> Cobalt-dihydro-precorrin 6 + NAD+ (R05812, EC 1.3.1.106). Catalysed by precorrin-6A/cobalt-precorrin-6A reductase: SYNW1776.
10. Cobalt-dihydro-precorrin 6 => Cobalt-precorrin 7. Cobalt-dihydro-precorrin 6 + S-Adenosyl-L-methionine <=> Cobalt-precorrin 7 + S-Adenosyl-L-homocysteine + CO2 (R07774, EC 2.1.1.196). Catalysed by precorrin-6B C5,15-methyltransferase / cobalt-precorrin-6B C5,C15-methyltransferase: cobL (SYNW1596).
11. Cobalt-precorrin 7 => Cobalt-precorrin 8. Cobalt-precorrin 7 + S-Adenosyl-L-methionine <=> Cobalt-precorrin 8 + S-Adenosyl-L-homocysteine (R07775, EC 2.1.1.289). Catalysed by precorrin-6B C5,15-methyltransferase / cobalt-precorrin-6B C5,C15-methyltransferase: cobL.
12. Cobalt-precorrin 8 <=> Cobyrinate (R05814, EC 5.4.99.60). Catalysed by precorrin-8X/cobalt-precorrin-8 methylmutase: cobH (SYNW0074).
13. Cobyrinate => Cob(II)yrinate a,c diamide. Cobyrinate + 2 L-Glutamine + 2 ATP + 2 H2O <=> Cob(II)yrinate a,c diamide + 2 L-Glutamate + 2 ADP + 2 Orthophosphate (R05815, EC 6.3.5.11). Catalysed by cobyrinic acid a,c-diamide synthase: cbiA (SYNW0748).

Reaction sequence 3 (genes listed for only part of it):
1. Uroporphyrinogen III => Precorrin 2. Reaction R03194 (cobA), as in step 1 of reaction sequence 2.
2. Precorrin 2 => Precorrin 3A. S-Adenosyl-L-methionine + Precorrin 2 <=> S-Adenosyl-L-homocysteine + Precorrin 3A + H+ (R03948, EC 2.1.1.130). Catalysed by precorrin-2/cobalt-factor-2 C20-methyltransferase: cobI.
3. Precorrin 3A => Precorrin 3B. Reaction R05217. No gene is listed for this step.
4. Precorrin 3B => Precorrin 4. S-Adenosyl-L-methionine + Precorrin 3B <=> S-Adenosyl-L-homocysteine + Precorrin 4 (R05180, EC 2.1.1.131). Catalysed by cobalt-precorrin 5A hydrolase / cobalt-factor III methyltransferase / precorrin-3B C17-methyltransferase: cbiG.
5. Precorrin 4 => Precorrin 5. S-Adenosyl-L-methionine + Precorrin 4 <=> S-Adenosyl-L-homocysteine + Precorrin 5 (R05181, EC 2.1.1.133). Catalysed by precorrin-4/cobalt-precorrin-4 C11-methyltransferase: cobM.
6. Precorrin 5 => Precorrin 6X. Reaction R05219. No gene is listed for this step.
7. Precorrin 6X => Precorrin 6Y. Precorrin 6Y + NADP+ <=> Precorrin 6X + NADPH + H+ (R05150, EC 1.3.1.54). Catalysed by precorrin-6A/cobalt-precorrin-6A reductase: SYNW1776.
8. Precorrin 6Y => Precorrin 8X. 2 S-Adenosyl-L-methionine + Precorrin 6Y <=> 2 S-Adenosyl-L-homocysteine + Precorrin 8X + CO2 (R05149, EC 2.1.1.132). Catalysed by precorrin-6B C5,15-methyltransferase / cobalt-precorrin-6B C5,C15-methyltransferase: cobL.
9. Precorrin 8X <=> Hydrogenobyrinate (R05177, EC 5.4.99.61). Catalysed by precorrin-8X/cobalt-precorrin-8 methylmutase: cobH.
10. Hydrogenobyrinate => Hydrogenobyrinate a,c diamide. Hydrogenobyrinate + 2 L-Glutamine + 2 ATP + 2 H2O <=> Hydrogenobyrinate a,c diamide + 2 Orthophosphate + 2 L-Glutamate + 2 ADP (R05224, EC 6.3.5.9). Catalysed by cobyrinic acid a,c-diamide synthase: cbiA.
11. Hydrogenobyrinate a,c diamide => Cob(II)yrinate a,c diamide. Hydrogenobyrinate a,c diamide + Cobalt ion + ATP + H2O <=> Cob(II)yrinate a,c diamide + Orthophosphate + ADP + H+ (R05227, EC 6.6.1.2). Catalysed by cobaltochelatase CobN: CobN (SYNW1240).

Reaction sequence 4 (genes listed for only part of it):
1. Cob(II)yrinate a,c diamide => Adenosyl cobyrinate a,c diamide. 2 ATP + 2 Cob(II)yrinate a,c diamide + [Reduced NADPH---hemoprotein reductase] <=> 2 Triphosphate + 2 Adenosyl cobyrinate a,c diamide + [Oxidized NADPH---hemoprotein reductase] (R12184, EC 2.5.1.17). Catalysed by cob(I)alamin adenosyltransferase: SYNW0277; cob(I)alamin adenosyltransferase: SYNW2052, cobO (SYNW1750).
2. Adenosyl cobyrinate a,c diamide => Adenosyl cobyrinate hexaamide. Adenosyl cobyrinate a,c diamide + 4 L-Glutamine + 4 ATP + 4 H2O <=> Adenosyl cobyrinate hexaamide + 4 L-Glutamate + 4 Orthophosphate + 4 ADP (R05225, EC 6.3.5.10). Catalysed by adenosylcobyric acid synthase: cobB (SYNW1704).
3. Adenosyl cobyrinate hexaamide => Adenosyl cobinamide. ATP + Adenosyl cobyrinate hexaamide + (R)-1-Aminopropan-2-ol <=> ADP + Orthophosphate + Adenosyl cobinamide (R07302, EC 6.3.1.10). Catalysed by adenosylcobinamide-phosphate synthase: cobD (SYNW1651).
4. Adenosyl cobinamide => Adenosyl cobinamide phosphate. Adenosyl cobinamide + ATP <=> Adenosyl cobinamide phosphate + ADP (R05221, EC 2.7.1.156). Catalysed by adenosylcobinamide kinase / adenosylcobinamide-phosphate guanylyltransferase: cobU (SYNW1216). Alternatively: Adenosyl cobinamide + GTP <=> Adenosyl cobinamide phosphate + GDP (R06558, EC 2.7.1.156). Catalysed by adenosylcobinamide kinase / adenosylcobinamide-phosphate guanylyltransferase: cobU.
* Alternative to steps 3-4: Adenosyl cobyrinate hexaamide => Adenosyl cobinamide phosphate. Adenosyl cobyrinate hexaamide + D-1-Aminopropan-2-ol O-phosphate + ATP <=> Adenosyl cobinamide phosphate + ADP + Orthophosphate (R06529, EC 6.3.1.10). Catalysed by adenosylcobinamide-phosphate synthase: cobD.
5. Adenosyl cobinamide phosphate => Adenosine-GDP-cobinamide. Adenosyl cobinamide phosphate + GTP <=> Adenosine-GDP-cobinamide + Diphosphate (R05222, EC 2.7.7.62). Catalysed by adenosylcobinamide kinase / adenosylcobinamide-phosphate guanylyltransferase: cobU.
6. New starting compound: Dimethylbenzimidazole => N1-(5-Phospho-alpha-D-ribosyl)-5,6-dimethylbenzimidazole. Reaction R04148. No gene is listed for this step.
7. N1-(5-Phospho-alpha-D-ribosyl)-5,6-dimethylbenzimidazole => alpha-Ribazole. Reaction R04594. No gene is listed for this step.
8. Adenosine-GDP-cobinamide + alpha-Ribazole => Cobamide coenzyme. Cobamide coenzyme + GMP <=> Adenosine-GDP-cobinamide + alpha-Ribazole (R05223, EC 2.7.8.26). Catalysed by adenosylcobinamide-GDP ribazoletransferase: CobS (SYNW0245).

Further reactions:
* Coproporphyrin III => Fe-coproporphyrin III. Fe-coproporphyrin III + 2 H+ <=> Coproporphyrin III + Fe2+ (R11329, EC 4.99.1.9). Catalysed by protoporphyrin/coproporphyrin ferrochelatase: hemH.
* Cob(I)yrinate a,c diamide => Adenosyl cobyrinate a,c diamide. Cob(I)yrinate a,c diamide + ATP <=> Adenosyl cobyrinate a,c diamide + Triphosphate (R05220, EC 2.5.1.17). Catalysed by cob(I)alamin adenosyltransferase: SYNW0277; cob(I)alamin adenosyltransferase: SYNW2052, cobO.
* Uroporphyrinogen I => Coproporphyrinogen I. Uroporphyrinogen I <=> Coproporphyrinogen I + 4 CO2 (R04972, EC 4.1.1.37). Catalysed by uroporphyrinogen decarboxylase: hemE.
* Protoporphyrin => Magnesium protoporphyrin. ATP + Protoporphyrin + Magnesium cation + H2O <=> ADP + Orthophosphate + Magnesium protoporphyrin + 2 H+ (R03877, EC 6.6.1.1). Catalysed by magnesium chelatase subunit H: chlH (SYNW0820); magnesium chelatase subunit D: chlD (SYNW0213); magnesium chelatase subunit I: chlI (SYNW0716).
* Magnesium protoporphyrin => Magnesium protoporphyrin monomethyl ester. S-Adenosyl-L-methionine + Magnesium protoporphyrin <=> S-Adenosyl-L-homocysteine + Magnesium protoporphyrin monomethyl ester (R04237, EC 2.1.1.11). Catalysed by magnesium-protoporphyrin O-methyltransferase: SYNW2287.
* Magnesium protoporphyrin monomethyl ester => 13(1)-Hydroxy-magnesium-protoporphyrin IX 13-monomethyl ester. Magnesium protoporphyrin monomethyl ester + NADPH + H+ + Oxygen <=> 13(1)-Hydroxy-magnesium-protoporphyrin IX 13-monomethyl ester + NADP+ + H2O (R06265, EC 1.14.13.81). Catalysed by magnesium-protoporphyrin IX monomethyl ester (oxidative) cyclase: PNIL34 (SYNW1198).
* 13(1)-Hydroxy-magnesium-protoporphyrin IX 13-monomethyl ester => 13(1)-Oxo-magnesium-protoporphyrin IX 13-monomethyl ester. 13(1)-Hydroxy-magnesium-protoporphyrin IX 13-monomethyl ester + NADPH + H+ + Oxygen <=> 13(1)-Oxo-magnesium-protoporphyrin IX 13-monomethyl ester + NADP+ + 2 H2O (R06266, EC 1.14.13.81). Catalysed by magnesium-protoporphyrin IX monomethyl ester (oxidative) cyclase: PNIL34.
* 13(1)-Oxo-magnesium-protoporphyrin IX 13-monomethyl ester => Divinylprotochlorophyllide. 13(1)-Oxo-magnesium-protoporphyrin IX 13-monomethyl ester + NADPH + H+ + Oxygen <=> Divinylprotochlorophyllide + NADP+ + 2 H2O (R06267, EC 1.14.13.81). Catalysed by magnesium-protoporphyrin IX monomethyl ester (oxidative) cyclase: PNIL34.
* Protochlorophyllide => Chlorophyllide. Chlorophyllide + NADP+ <=> Protochlorophyllide + NADPH + H+ (R03845, EC 1.3.1.33). Catalysed by protochlorophyllide reductase: SYNW2400, pcr (SYNW1726), pcr (SYNW1129).
* Chlorophyllide => Chlorophyll a. Chlorophyllide + Phytyl diphosphate <=> Chlorophyll a + Diphosphate (R06284, EC 2.5.1.62). Catalysed by chlorophyll/bacteriochlorophyll a synthase: chlG (SYNW1677).
* Bacteriochlorophyllide b => Geranylgeranyl bacteriochlorophyllide b. Bacteriochlorophyllide b + Geranylgeranyl diphosphate <=> Geranylgeranyl bacteriochlorophyllide b + Diphosphate (R11517, EC 2.5.1.133). Catalysed by chlorophyll/bacteriochlorophyll a synthase: chlG.
* Geranylgeranyl bacteriochlorophyllide b => Bacteriochlorophyll b. Geranylgeranyl bacteriochlorophyllide b + 3 NADPH + 3 H+ <=> Bacteriochlorophyll b + 3 NADP+ (R11518, EC 1.3.1.111). Catalysed by geranylgeranyl diphosphate/geranylgeranyl-bacteriochlorophyllide a reductase: chlP (SYNW1097).
* Bacteriochlorophyllide a => Geranylgeranyl bacteriochlorophyllide a. Geranylgeranyl diphosphate + Bacteriochlorophyllide a <=> Geranylgeranyl bacteriochlorophyllide a + Diphosphate (R11514, EC 2.5.1.133). Catalysed by chlorophyll/bacteriochlorophyll a synthase: chlG.
* Geranylgeranyl bacteriochlorophyllide a => Bacteriochlorophyll a. Bacteriochlorophyll a + 3 NADP+ <=> Geranylgeranyl bacteriochlorophyllide a + 3 NADPH + 3 H+ (R11226, EC 1.3.1.111). Catalysed by geranylgeranyl diphosphate/geranylgeranyl-bacteriochlorophyllide a reductase: chlP.
* Chlorophyllide b => Chlorophyll b. Chlorophyllide b + Phytyl diphosphate <=> Chlorophyll b + Diphosphate (R09067, EC 2.5.1.62). Catalysed by chlorophyll/bacteriochlorophyll a synthase: chlG.
* Protochlorophyllide => Chlorophyllide. Chlorophyllide + Oxidized ferredoxin + 2 ADP + 2 Orthophosphate <=> Protochlorophyllide + Reduced ferredoxin + 2 ATP + 2 H2O (R06282, EC 1.3.7.7). Catalysed by light-independent protochlorophyllide reductase subunit L: chlL (SYNW1725); light-independent protochlorophyllide reductase subunit N: chlN (SYNW1723); light-independent protochlorophyllide reductase subunit B: chlB (SYNW1724).
* Divinylprotochlorophyllide => Divinyl chlorophyllide a. Divinyl chlorophyllide a + NADP+ <=> Divinylprotochlorophyllide + NADPH + H+ (R06286, EC 1.3.1.33). Catalysed by protochlorophyllide reductase: SYNW2400, pcr.
* Divinyl chlorophyllide a => Chlorophyllide. Divinyl chlorophyllide a + NADPH + H+ <=> Chlorophyllide + NADP+ (R06272, EC 1.3.1.75). Catalysed by divinyl chlorophyllide a 8-vinyl-reductase: SYNW0963.
* Divinylprotochlorophyllide => Protochlorophyllide. Divinylprotochlorophyllide + NADPH + H+ <=> Protochlorophyllide + NADP+ (R06896, EC 1.3.1.75). Catalysed by divinyl chlorophyllide a 8-vinyl-reductase: SYNW0963.
* Biliverdin => (3Z)-Phycocyanobilin. Biliverdin + 4 Reduced ferredoxin <=> (3Z)-Phycocyanobilin + 4 Oxidized ferredoxin (R05817, EC 1.3.7.5). Catalysed by phycocyanobilin:ferredoxin oxidoreductase: PcyA (SYNW1084).
* Biliverdin => 15,16-Dihydrobiliverdin. Biliverdin + Reduced ferredoxin <=> 15,16-Dihydrobiliverdin + Oxidized ferredoxin (R05818, EC 1.3.7.2). Catalysed by 15,16-dihydrobiliverdin:ferredoxin oxidoreductase: pebA (SYNW2020).
* 15,16-Dihydrobiliverdin => (3Z)-Phycoerythrobilin. 15,16-Dihydrobiliverdin + Reduced ferredoxin <=> (3Z)-Phycoerythrobilin + Oxidized ferredoxin (R05819, EC 1.3.7.3). Catalysed by phycoerythrobilin:ferredoxin oxidoreductase: pebB (SYNW2021).
* Heme => Heme O. Heme + H2O + trans,trans-Farnesyl diphosphate <=> Heme O + Diphosphate (R07411, EC 2.5.1.141). Catalysed by heme o synthase: ctaB (SYNW1859).
* Heme O => Heme A. Heme O + H2O + 2 Acceptor <=> Heme A + 2 Reduced acceptor (R07412, EC 1.17.99.9). Catalysed by heme a synthase: SYNW1860.
* Heme => Biliverdin + Fe2+. Heme + 6 Reduced ferredoxin + 3 Oxygen + 6 H+ <=> Biliverdin + Fe2+ + CO + 6 Oxidized ferredoxin + 3 H2O (R11579, EC 1.14.15.20). Catalysed by heme oxygenase (biliverdin-producing, ferredoxin): ho1 (SYNW0171).
* Cob(I)alamin => Cobamide coenzyme. ATP + Cob(I)alamin <=> Triphosphate + Cobamide coenzyme (R01492, EC 2.5.1.17). Catalysed by cob(I)alamin adenosyltransferase: SYNW0277; cob(I)alamin adenosyltransferase: SYNW2052, cobO.
* Cobinamide => Adenosyl cobinamide. ATP + Cobinamide <=> Triphosphate + Adenosyl cobinamide (R07268, EC 2.5.1.17). Catalysed by cob(I)alamin adenosyltransferase: SYNW0277; cob(I)alamin adenosyltransferase: SYNW2052, cobO.

The pathway described above: Porphyrin metabolism - Parasynechococcus marenigrum
KEGG pathway syw00860
Class: Metabolism > Metabolism of cofactors and vitamins

Porphyrins are a group of chemical compounds with the backbone ring structure consisting of four linked pyrrole units. Metal complexes of porphyrins, as well as those of corrinoids with the one-carbon shorter ring structure, play important biological roles. They include iron-containing heme, magnesium-containing chlorophyll, nickel-containing coenzyme F430 and cobalt-containing cobamide (such as vitamin B12 coenzyme) as shown in this map.

Modules complete in this genome:
* Heme biosynthesis, plants and bacteria, glutamate => heme (M00121)
